Lysine degradation in Nocardia aobensis NBRC 100429
Subsystem of 1206720.4 (emmamglass/ProbioticsAndWomensHealth), a genome-scale metabolic model of Nocardia aobensis NBRC 100429. It holds 4 reactions and 17 genes.
The model file names no subsystems; reactions are grouped by the subsystem or pathway that their identifiers have in BiGG, VMH, KEGG or MetaCyc, so a group may be only a fragment of its pathway.
Identifiers like nfa:NFA_45120 are KEGG genes, often of other species, which seem to stand in for this genome's matching genes.

1. glutarate-semialdehyde:NAD+ oxidoreductase (rxn01729_c), EC 1.2.1.20
   5-Oxopentanoate + H2O + NAD <-> Glutarate + NADH + 2 H+  (cytosol)
   Genes: nfa:NFA_45120 or nno:NONO_c54830 or nno:NONO_c68060 or nno:NONO_c74950 or mtem:GCE86_20185 or halp:DOS48_07970 or nno:NONO_c39500 or nah:F5544_04785 or nfr:ERS450000_00328 or nno:NONO_c32660

2. 2,5-Diaminohexanoate:NAD+ oxidoreductase (deaminating) (rxn03204_c), EC 1.4.1.12
   2,5-Diaminohexanoate + H2O + NAD <-> 2-Amino-5-oxohexanoate + NADH + NH3 + H+  (cytosol)
   Genes: nno:NONO_c26240 or mdu:MDUV_00200 or nno:NONO_c17400 or nno:NONO_c13230 or mpa:MAP_2523c or nno:NONO_c20290

3. 2,5-Diaminohexanoate:NADP+ oxidoreductase (deaminating) (rxn03205_c), EC 1.4.1.12
   H2O + NADP + 2,5-Diaminohexanoate <-> NADPH + NH3 + H+ + 2-Amino-5-oxohexanoate  (cytosol)
   Genes: nno:NONO_c26240 or mdu:MDUV_00200 or nno:NONO_c17400 or nno:NONO_c13230 or mpa:MAP_2523c or nno:NONO_c20290

4. L-3-Aminobutyryl-CoA ammonia-lyase (rxn02170_c), EC 4.3.1.14
   L-3-Aminobutyryl-CoA -> NH3 + Crotonyl-CoA  (cytosol)
   Genes: nfr:ERS450000_00652

Genes: nfa:NFA_45120, nno:NONO_c54830, nno:NONO_c68060, nno:NONO_c74950, mtem:GCE86_20185, halp:DOS48_07970, nno:NONO_c39500, nah:F5544_04785, nfr:ERS450000_00328, nno:NONO_c32660, nno:NONO_c26240, mdu:MDUV_00200, nno:NONO_c17400, nno:NONO_c13230, mpa:MAP_2523c, nno:NONO_c20290, nfr:ERS450000_00652